Organism: Homo sapiens
Modification: phosphorylation
Evidence: text mining, prediction, high-throughput screens or automatic expansion of pathway diagrams; not curated as such by hand; the effect may be indirect

Proteins and sites reported downstream:
CDK2: Thr160 [RLIMS-P; PMID 14597612]
MAPKAPK2: Thr25 [REACH; PMID 8846784]
SP1: Thr453 [REACH; PMID 23148884]; Thr739 [REACH; PMID 23148884]
STAT1: Ser727 [REACH; PMID 18378670]

Upstream protein: PA2G4
Protein name: Proliferation-associated protein 2G4